Organism: Herpetosiphon aurantiacus DSM 785. Proteins placed by automatic annotation (unreviewed entries).

Sub-pathway: FAD from FMN
Step 1 of 1: FAD synthase (EC 2.7.7.2); riboflavin kinase (EC 2.7.1.26). Genes: Haur_0245 (A9B6J4)
  FMN + ATP + H(+) = FAD + diphosphate [RHEA:17237]
  riboflavin + ATP = FMN + ADP + H(+) [RHEA:14357]

Pathway: FAD biosynthesis (cofactor biosynthesis) in Herpetosiphon aurantiacus DSM 785.
